Organism: Niallia endozanthoxylica. Proteins placed by automatic annotation (unreviewed entries).

Sub-pathway: NH(3) and pyruvate from L-alanine
Step 1 of 1: alanine dehydrogenase (EC 1.4.1.1). Genes: ald (F4V44_21430, A0A5J5HC09), ald (F4V44_05720, A0A5J5HZI8), ald (F4V44_01565, A0A5J5I5X5)
  L-alanine + NAD(+) + H2O = pyruvate + NH4(+) + NADH + H(+) [RHEA:18405]

Pathway: L-alanine degradation via dehydrogenase pathway (amino-acid degradation) in Niallia endozanthoxylica.
